Organism: Paramaledivibacter caminithermalis DSM 15212. Proteins placed by automatic annotation (unreviewed entries).

Sub-pathway: AMP from ADP
Step 1 of 1: adenylate kinase (EC 2.7.4.3). Genes: adk (SAMN02745912_03069, A0A1M6RTB5)
  AMP + ATP = 2 ADP [RHEA:12973]

Sub-pathway: AMP from adenine
Step 1 of 1: adenine phosphoribosyltransferase (EC 2.4.2.7). Genes: apt (SAMN02745912_00195, A0A1M6JWK8)
  AMP + diphosphate = 5-phospho-alpha-D-ribose 1-diphosphate + adenine [RHEA:16609]

Pathway: AMP biosynthesis via salvage pathway (purine metabolism) in Paramaledivibacter caminithermalis DSM 15212.
